# Peptidoglycan biosynthesis - Cohnella sp. LGH
KEGG pathway cohl00550
Organism: Cohnella sp. LGH (Prokaryotes > Bacteria > Bacilli > Cohnella)
Genes are placed on KEGG's reference pathway by orthology. The organism may not use every step.
Only part of this genome's gene assignments is listed here.
Class: Metabolism > Glycan biosynthesis and metabolism

Reactions:
UDP-N-acetyl-3-(1-carboxyvinyl)-D-glucosamine => UDP-N-acetylmuramate. UDP-N-acetylmuramate + NAD+ <=> UDP-N-acetyl-3-(1-carboxyvinyl)-D-glucosamine + NADH + H+ (R03191, EC 1.3.1.98). Catalysed by UDP-N-acetylmuramate dehydrogenase: murB (J4772_17695).
MurAc(oyl-L-Ala-D-gamma-Glu-L-Lys-D-Ala-D-Ala)-diphospho-undecaprenol => Undecaprenyl-diphospho-N-acetylmuramoyl-(N-acetylglucosamine)-L-alanyl-gamma-D-glutamyl-L-lysyl-D-alanyl-D-alanine. MurAc(oyl-L-Ala-D-gamma-Glu-L-Lys-D-Ala-D-Ala)-diphospho-undecaprenol + UDP-N-acetyl-alpha-D-glucosamine <=> Undecaprenyl-diphospho-N-acetylmuramoyl-(N-acetylglucosamine)-L-alanyl-gamma-D-glutamyl-L-lysyl-D-alanyl-D-alanine + UDP (R05662, EC 2.4.1.227). Catalysed by UDP-N-acetylglucosamine--N-acetylmuramyl-(pentapeptide) pyrophosphoryl-undecaprenol N-acetylglucosamine transferase: murG (J4772_17700).
Undecaprenyl-diphospho-N-acetylmuramoyl-L-alanyl-D-glutamyl-meso-2,6-diaminopimeloyl-D-alanyl-D-alanine => Undecaprenyl-diphospho-N-acetylmuramoyl-(N-acetylglucosamine)-L-alanyl-D-glutamyl-meso-2,6-diaminopimeloyl-D-alanyl-D-alanine. Undecaprenyl-diphospho-N-acetylmuramoyl-L-alanyl-D-glutamyl-meso-2,6-diaminopimeloyl-D-alanyl-D-alanine + UDP-N-acetyl-alpha-D-glucosamine <=> Undecaprenyl-diphospho-N-acetylmuramoyl-(N-acetylglucosamine)-L-alanyl-D-glutamyl-meso-2,6-diaminopimeloyl-D-alanyl-D-alanine + UDP (R05032, EC 2.4.1.227). Catalysed by UDP-N-acetylglucosamine--N-acetylmuramyl-(pentapeptide) pyrophosphoryl-undecaprenol N-acetylglucosamine transferase: murG.
UDP-N-acetyl-3-(1-carboxyvinyl)-D-glucosamine => UDP-N-acetylmuramate. UDP-N-acetylmuramate + NADP+ <=> UDP-N-acetyl-3-(1-carboxyvinyl)-D-glucosamine + NADPH + H+ (R03192, EC 1.3.1.98). Catalysed by UDP-N-acetylmuramate dehydrogenase: murB.
di-trans,poly-cis-Undecaprenyl diphosphate => di-trans,poly-cis-Undecaprenyl phosphate. di-trans,poly-cis-Undecaprenyl diphosphate + H2O <=> di-trans,poly-cis-Undecaprenyl phosphate + Orthophosphate (R05627, EC 3.6.1.27). Catalysed by undecaprenyl-diphosphatase: J4772_14785.

Other genes on the map:
ftsW (J4772_17180): peptidoglycan glycosyltransferase [K03588; EC 2.4.99.28]
spoVE (J4772_17705): peptidoglycan glycosyltransferase [K03588; EC 2.4.99.28]
J4772_17240: penicillin-binding protein [K03693]
J4772_10530: D-alanyl-D-alanine carboxypeptidase [K07258; EC 3.4.16.4]
J4772_09860: M15 family metallopeptidase [K07260; EC 3.4.17.14]
J4772_24285: PBP1A family penicillin-binding protein [K12555; EC 2.4.99.28, 3.4.16.4]
